A KEGG organism pathway
Organism: Staphylococcus haemolyticus JCSC1435 (Prokaryotes > Bacteria > Bacilli > Staphylococcus)
Projected from a reference pathway through KEGG orthologs, so not all of it need apply to this organism.

## Genes
* rpoB (SH2465): DNA-directed RNA polymerase beta subunit [K03043; EC 2.7.7.6]
* rpoC (SH2464): DNA-directed RNA polymerase beta' subunit [K03046; EC 2.7.7.6]
* rpoA (SH0828): DNA-directed RNA polymerase alpha chain [K03040; EC 2.7.7.6]
* SH1704: DNA-directed RNA polymerase subunit omega chain [K03060; EC 2.7.7.6]
* rpoE (SH0907): probable DNA-directed RNA polymerase delta subunit [K03048]

Name of this pathway: RNA polymerase - Staphylococcus haemolyticus JCSC1435
KEGG pathway sha03020
Class: Genetic Information Processing > Transcription
